L-homocysteine biosynthesis in Nocardioides marmorisolisilvae

Class: Amino-acid biosynthesis. Proteins placed by automatic annotation (unreviewed entries).

Sub-pathway: L-homocysteine from S-adenosyl-L-homocysteine
Step 1 of 1: adenosylhomocysteinase (EC 3.13.2.1). Genes: ahcY (EFL95_06020, A0A3N0DT12)
  S-adenosyl-L-homocysteine + H2O = L-homocysteine + adenosine [RHEA:21708]
